MapMan bin: Amino acid metabolism > biosynthesis > serine family > non-photorespiratory serine > phosphoglycerate dehydrogenase
Species: Trochodendron aralioides
Database: MapMan bin assignment (PLAZA 5.0)
Identifier: 4.1.4.1.1
Parent bin: Amino acid metabolism > biosynthesis > serine family > non-photorespiratory serine

Genes assigned to this bin (4):
TAR628G1272, TAR376G0255, TAR625G1204, TAR077G0001
